Organism: Methylomonas koyamae. Proteins placed by automatic annotation (unreviewed entries).

Sub-pathway: prephenate from chorismate
Step 1 of 1: chorismate mutase (EC 5.4.99.5); prephenate dehydratase (EC 4.2.1.51). Genes: A1355_03450 (A0A177NQ89)
  chorismate = prephenate [RHEA:13897]
  prephenate + H(+) = 3-phenylpyruvate + CO2 + H2O [RHEA:21648]

Pathway: prephenate biosynthesis (metabolic intermediate biosynthesis) in Methylomonas koyamae.
